2596942.3 (emmamglass/ProbioticsAndWomensHealth): Exchange and demand reactions
Organism: Enorma shizhengliae
53 reactions.

Boundary reactions, extracellular, both ways: K+; L-Valine; PAN; Co2+; Fe2+; Thyminose; L-Phenylalanine; H2O; Phosphate; BIOT; Nitrate; Mg; Mn2+; L-Methionine; Sulfate; Pyridoxol; L-Histidine; Trithionate; Riboflavin; Nicotinamide; Folate; Inosine; Deoxyadenosine; L-Leucine; Deoxyuridine; L-Tyrosine; Cl-; Ca2+; Thiamin; L-Proline; L-Tryptophan; Tetrathionate; Na+; D-glucose-6-phosphate; H+; Nitrite; Menaquinol 8; Sulfite; methymenaquinol 7; L-Alanine; L-Arginine; L-Asparagine; L-Aspartate; L-Cysteine; L-Glutamine; L-Glutamate; Glycine; L-Isoleucine; L-Lysine; L-Serine; L-Threonine; D-Glucose.

Boundary reactions, cytosol, leaves the system: Biomass.